A KEGG organism pathway
Organism: Clostridium estertheticum (Prokaryotes > Bacteria > Clostridia > Clostridium)
The steps and any description are KEGG's general ones. This genome's genes are matched to them by orthology.

Interactions and regulation (reference wiring, genes placed by orthology)
  Orthophosphate is linked to A7L45_11480 [phoR] (relation type not given).
  A7L45_11480 [phoR] activates A7L45_02090 [phoB1]/A7L45_11485 [phoB1]/A7L45_17375 [phoB1] by phosphorylation.
  A7L45_06940 [cssS]/A7L45_07555 [cssS] activates A7L45_06945 [cssR]/A7L45_07550 [cssR] by phosphorylation.
  A7L45_06945 [cssR]/A7L45_07550 [cssR] induces expression of A7L45_01430 [degP]/A7L45_21310 [degP].
  Potassium cation activates A7L45_02885 [kdpD]/A7L45_17310 [kdpD].
  A7L45_02885 [kdpD]/A7L45_17310 [kdpD] activates A7L45_02890 [kdpE] by phosphorylation.
  A7L45_02890 [kdpE] induces expression of A7L45_17330 [kdpA], A7L45_17325 [kdpB] and A7L45_17320 [kdpC].
  A7L45_12745 [salK] activates A7L45_12740 [salR] by phosphorylation.
  Bacitracin is linked to the complex of A7L45_02140 [braE] + A7L45_02135 [braD] (relation type not given).
  A7L45_19510 [rpoN] induces expression of A7L45_15900 [pilA]/A7L45_16140 [pilA].
  A7L45_06105 [yxdK] activates A7L45_06110 [yxdJ] by phosphorylation.
  A7L45_06110 [yxdJ] induces expression of A7L45_06095 [yxdL] and A7L45_06090 [yxdM].
  The complex of A7L45_09380 [cheA]/A7L45_14445 [cheA] + A7L45_00175 [mcp] group (A7L45_00175 [mcp], A7L45_00445 [mcp], A7L45_02840 [mcp], A7L45_03440 [mcp], A7L45_03915 [mcp], A7L45_04735 [mcp], A7L45_05510 [mcp], A7L45_05515 [mcp], A7L45_05730 [mcp], A7L45_05735 [mcp], A7L45_05905 [mcp], A7L45_06125 [mcp], A7L45_07245 [mcp], A7L45_07265 [mcp], A7L45_07375 [mcp], A7L45_08955 [mcp], A7L45_09260 [mcp], A7L45_09375 [mcp], A7L45_09390 [mcp], A7L45_10675 [mcp], A7L45_12405 [mcp], A7L45_17000 [mcp], A7L45_17225 [mcp], A7L45_18225 [mcp], A7L45_18375 [mcp], A7L45_18455 [mcp]) + A7L45_09385 [cheW]/A7L45_14430 [cheW]/A7L45_14465 [cheW] activates A7L45_09370 [cheY]/A7L45_10075 [cheY]/A7L45_14435 [cheY], A7L45_09400 [cheB]/A7L45_14455 [cheB]/A7L45_19775 [cheBR] and A7L45_05480 [cheV] by phosphorylation.
  A7L45_09400 [cheB]/A7L45_14455 [cheB]/A7L45_19775 [cheBR] inhibits A7L45_00175 [mcp] group by demethylation.
  A7L45_09395 [cheR]/A7L45_14450 [cheR]/A7L45_19775 [cheBR] activates A7L45_00175 [mcp] group by methylation.
  A7L45_02565 [arlS]/A7L45_10705 [arlS] activates A7L45_02560 [arlR]/A7L45_10710 [arlR] by phosphorylation.
  A7L45_02935 [nisK]/A7L45_03465 [nisK] activates A7L45_02930 [nisR]/A7L45_03470 [nisR] by phosphorylation.
  A7L45_02930 [nisR]/A7L45_03470 [nisR] induces expression of A7L45_02935 [nisK]/A7L45_03465 [nisK], A7L45_02930 [nisR]/A7L45_03470 [nisR], A7L45_02915 [nisF] group (A7L45_02915 [nisF], A7L45_02995 [nisF], A7L45_03485 [nisF], A7L45_17975 [nisF]), A7L45_02920 [nisE] group (A7L45_02920 [nisE], A7L45_03000 [nisE], A7L45_03480 [nisE], A7L45_17980 [nisE]) and A7L45_02925 [nisG] group (A7L45_02925 [nisG], A7L45_03005 [nisG], A7L45_03475 [nisG], A7L45_17985 [nisG]).
  A7L45_16945 [lytS]/A7L45_17385 [lytS] activates A7L45_16950 [lytT]/A7L45_17380 [lytT] by phosphorylation.
  A7L45_16170 [malR] induces expression of A7L45_03590 [ME2]/A7L45_16160 [ME2] and A7L45_03625 [maeN].
  A7L45_04420 [agrD] is linked to A7L45_03275 [agrC] via AIP-1/AIP-2/AIP-3.
  A7L45_03275 [agrC] activates A7L45_03280 [agrA] by phosphorylation.
  L-Glutamine is linked to A7L45_03685 [glnK] (relation type not given).
  A7L45_03685 [glnK] activates A7L45_03680 [glnL] by phosphorylation.
  A7L45_04330 [yesM] group (A7L45_04330 [yesM], A7L45_05235 [yesM], A7L45_08710 [yesM], A7L45_16615 [yesM], A7L45_17270 [yesM]) activates A7L45_04335 [yesN] group (A7L45_04335 [yesN], A7L45_05240 [yesN], A7L45_08705 [yesN], A7L45_08715 [yesN], A7L45_17265 [yesN]) by phosphorylation.
  A7L45_14415 [flgM] inhibits A7L45_14135 [fliA].
  A7L45_02140 [braE] activates A7L45_02060 [braS] group (A7L45_02060 [braS], A7L45_02130 [braS], A7L45_07140 [braS], A7L45_08515 [braS]).
  A7L45_02060 [braS] group activates A7L45_02055 [braR] group (A7L45_02055 [braR], A7L45_02125 [braR], A7L45_07135 [braR], A7L45_08510 [braR]) by phosphorylation.
  A7L45_02055 [braR] group induces expression of A7L45_02135 [braD], A7L45_02140 [braE], A7L45_02065 [bceA]/A7L45_07145 [bceA]/A7L45_08520 [bceA] and A7L45_02070 [bceB]/A7L45_07150 [bceB]/A7L45_08525 [bceB].

Genes
  A7L45_11480: PAS domain-containing sensor histidine kinase [K07636; EC 2.7.13.3]
  A7L45_02090: DNA-binding response regulator [K07658]
  A7L45_11485: DNA-binding response regulator [K07658]
  A7L45_17375: two-component system response regulator [K07658]
  A7L45_11450: hypothetical protein [K02040]
  A7L45_11475: phosphate-binding protein [K02040]
  A7L45_06940: two-component sensor histidine kinase [K07650; EC 2.7.13.3]
  A7L45_07555: hypothetical protein [K07650; EC 2.7.13.3]
  A7L45_06945: DNA-binding response regulator [K07770]
  A7L45_07550: DNA-binding response regulator [K07770]
  A7L45_01430: hypothetical protein [K04771; EC 3.4.21.107]
  A7L45_21310: hypothetical protein [K04771; EC 3.4.21.107]
  A7L45_09310: flagellin [K02406]
  A7L45_14280: flagellin [K02406]
  A7L45_14300: flagellin [K02406]
  A7L45_14360: flagellin [K02406]
  A7L45_14135: RNA polymerase subunit sigma [K02405]
  A7L45_03255: flagellar motor protein MotA [K02556]
  A7L45_05185: flagellar motor protein MotA [K02556]
  A7L45_14190: flagellar motor protein MotP [K02556]
  A7L45_02885: histidine kinase [K07646; EC 2.7.13.3]
  A7L45_17310: histidine kinase [K07646; EC 2.7.13.3]
  A7L45_02890: DNA-binding response regulator [K07667]
  A7L45_17330: potassium-transporting ATPase subunit KdpA [K01546]
  A7L45_17325: K+-transporting ATPase subunit B [K01547; EC 7.2.2.6]
  A7L45_17320: K+-transporting ATPase subunit C [K01548]
  A7L45_11240: DNA-binding response regulator [K07775]
  A7L45_21320: DNA-binding response regulator [K07775]
  A7L45_00005: chromosomal replication initiation protein DnaA [K02313]
  A7L45_15950: hypothetical protein [K02313]
  A7L45_02065: bacitracin ABC transporter ATP-binding protein [K11631]
  A7L45_07145: bacitracin ABC transporter ATP-binding protein [K11631]
  A7L45_08520: bacitracin ABC transporter ATP-binding protein [K11631]
  A7L45_02070: ABC transporter permease [K11632]
  A7L45_07150: transporter [K11632]
  A7L45_08525: permease [K11632]
  A7L45_02140: cell division protein FtsX [K19084]
  A7L45_02135: bacteriocin ABC transporter ATP-binding protein [K19083]
  A7L45_02060: histidine kinase [K19081; EC 2.7.13.3]
  A7L45_02130: hypothetical protein [K19081; EC 2.7.13.3]
  A7L45_07140: histidine kinase [K19081; EC 2.7.13.3]
  A7L45_08515: histidine kinase [K19081; EC 2.7.13.3]
  A7L45_02055: DNA-binding response regulator [K19082]
  A7L45_02125: DNA-binding response regulator [K19082]
  A7L45_07135: DNA-binding response regulator [K19082]
  A7L45_08510: DNA-binding response regulator [K19082]
  A7L45_09240: hypothetical protein [K03367; EC 6.1.1.13]
  A7L45_09235: D-alanyl-lipoteichoic acid biosynthesis protein DltB [K03739]
  A7L45_02410: hypothetical protein [K14188; EC 6.1.1.13]
  A7L45_09230: hypothetical protein [K14188; EC 6.1.1.13]
  A7L45_09210: D-alanyl-lipoteichoic acid biosynthesis protein DltD [K03740]
  A7L45_09225: D-alanyl-lipoteichoic acid biosynthesis protein DltD [K03740]
  A7L45_06105: hypothetical protein [K11633; EC 2.7.13.3]
  A7L45_06110: DNA-binding response regulator [K11634]
  A7L45_06095: bacitracin ABC transporter ATP-binding protein [K11635]
  A7L45_06090: ABC transporter permease [K11636]
  A7L45_11235: two-component sensor histidine kinase [K18345; EC 2.7.13.3]
  A7L45_02565: two-component sensor histidine kinase [K18940; EC 2.7.13.3]
  A7L45_10705: hypothetical protein [K18940; EC 2.7.13.3]
  A7L45_02560: DNA-binding response regulator [K18941]
  A7L45_10710: DNA-binding response regulator [K18941]
  A7L45_02935: two-component sensor histidine kinase [K20487; EC 2.7.13.3]
  A7L45_03465: two-component sensor histidine kinase [K20487; EC 2.7.13.3]
  A7L45_02930: DNA-binding response regulator [K20488]
  A7L45_03470: DNA-binding response regulator [K20488]
  A7L45_02915: lantibiotic ABC transporter ATP-binding protein [K20490]
  A7L45_02995: lantibiotic ABC transporter ATP-binding protein [K20490]
  A7L45_03485: lantibiotic ABC transporter ATP-binding protein [K20490]
  A7L45_17975: lantibiotic ABC transporter ATP-binding protein [K20490]
  A7L45_02920: multidrug ABC transporter permease [K20491]
  A7L45_03000: hypothetical protein [K20491]
  A7L45_03480: lantibiotic ABC transporter permease [K20491]
  A7L45_17980: multidrug ABC transporter permease [K20491]
  A7L45_02925: multidrug ABC transporter permease [K20492]
  A7L45_03005: hypothetical protein [K20492]
  A7L45_03475: bacteriocin ABC transporter permease [K20492]
  A7L45_17985: multidrug ABC transporter permease [K20492]
  A7L45_04800: sporulation transcription factor Spo0A [K07699]
  A7L45_13430: sporulation transcription factor Spo0A [K07699]
  A7L45_18435: sporulation transcription factor Spo0A [K07699]
  A7L45_03595: [citrate (pro-3S)-lyase] ligase [K01910; EC 6.2.1.22]
  A7L45_07995: [citrate (pro-3S)-lyase] ligase [K01910; EC 6.2.1.22]
  A7L45_03600: citrate lyase acyl carrier protein [K01646]
  A7L45_08025: citrate lyase acyl carrier protein [K01646]
  A7L45_03605: citrate (pro-3S)-lyase subunit beta [K01644; EC 4.1.3.34]
  A7L45_08030: citrate lyase [K01644; EC 4.1.3.34]
  A7L45_03610: citrate lyase subunit alpha [K01643; EC 2.8.3.10]
  A7L45_08035: citrate lyase subunit alpha [K01643; EC 2.8.3.10]
  A7L45_03615: holo-ACP synthase CitX [K05964; EC 2.7.7.61]
  A7L45_07990: holo-ACP synthase CitX [K05964; EC 2.7.7.61]
  A7L45_03580: triphosphoribosyl-dephospho-CoA synthase CitG [K05966; EC 2.4.2.52]
  A7L45_16170: two-component system response regulator [K11615]
  A7L45_03590: malate dehydrogenase [K00027; EC 1.1.1.38]
  A7L45_16160: malate dehydrogenase [K00027; EC 1.1.1.38]
  A7L45_03625: malate permease [K11616]
  A7L45_16945: histidine kinase [K07704; EC 2.7.13.3]
  A7L45_17385: hypothetical protein [K07704; EC 2.7.13.3]
  A7L45_16950: DNA-binding response regulator [K07705]
  A7L45_17380: hypothetical protein [K07705]
  A7L45_09265: ABC transporter [K09697; EC 7.2.2.4]
  A7L45_09270: sodium ABC transporter [K09696]
  A7L45_04415: accessory regulator AgrB [K07813]
  A7L45_11045: accessory regulator AgrB [K07813]
  A7L45_04420: cyclic lactone autoinducer peptide [K07800]
  A7L45_03275: histidine kinase [K07706; EC 2.7.13.3]
  A7L45_03280: DNA-binding response regulator [K07707]
  A7L45_08415: MFS transporter [K08177]
  A7L45_14390: carbon storage regulator [K03563]
  A7L45_12745: hypothetical protein [K14988]
  A7L45_12740: DNA-binding response regulator [K14989]
  A7L45_10155: nitrogen regulatory PII [K04751]
  A7L45_10165: nitrogen regulatory PII [K04751]
  A7L45_00790: glutamine synthetase [K01915; EC 6.3.1.2]
  A7L45_04280: branched-chain amino acid dehydrogenase [K01034; EC 2.8.3.8, 2.8.3.9]
  A7L45_03220: succinyl-CoA--3-ketoacid-CoA transferase [K01035; EC 2.8.3.8, 2.8.3.9]
  A7L45_04285: succinyl-CoA--3-ketoacid-CoA transferase [K01035; EC 2.8.3.8, 2.8.3.9]
  A7L45_04265: Short chain fatty acid transporter [K02106]
  A7L45_02400: acetyl-CoA acetyltransferase [K00626; EC 2.3.1.9]
  A7L45_14970: acetyl-CoA acetyltransferase [K00626; EC 2.3.1.9]
  A7L45_19510: RNA polymerase factor sigma-54 [K03092]
  A7L45_15900: hypothetical protein [K02650]
  A7L45_16140: hypothetical protein [K02650]
  A7L45_09395: chemotaxis protein CheR [K00575; EC 2.1.1.80]
  A7L45_14450: chemotaxis protein CheR [K00575; EC 2.1.1.80]
  A7L45_19775: chemotaxis protein CheB [K13924; EC 2.1.1.80, 3.1.1.61]
  A7L45_00175: hypothetical protein [K03406]
  A7L45_00445: chemotaxis protein [K03406]
  A7L45_02840: chemotaxis protein [K03406]
  A7L45_03440: hypothetical protein [K03406]
  A7L45_03915: hypothetical protein [K03406]
  A7L45_04735: chemotaxis protein [K03406]
  A7L45_05510: hypothetical protein [K03406]
  A7L45_05515: chemotaxis protein [K03406]
  A7L45_05730: hypothetical protein [K03406]
  A7L45_05735: hypothetical protein [K03406]
  A7L45_05905: chemotaxis protein [K03406]
  A7L45_06125: hypothetical protein [K03406]
  A7L45_07245: chemotaxis protein [K03406]
  A7L45_07265: chemotaxis protein [K03406]
  A7L45_07375: hypothetical protein [K03406]
  A7L45_08955: chemotaxis protein [K03406]
  A7L45_09260: hypothetical protein [K03406]
  A7L45_09375: chemotaxis protein [K03406]
  A7L45_09390: chemotaxis protein [K03406]
  A7L45_10675: hypothetical protein [K03406]
  A7L45_12405: hypothetical protein [K03406]
  A7L45_17000: chemotaxis protein [K03406]
  A7L45_17225: chemotaxis protein [K03406]
  A7L45_18225: hypothetical protein [K03406]
  A7L45_18375: hypothetical protein [K03406]
  A7L45_18455: hypothetical protein [K03406]
  A7L45_09385: chemotaxis protein CheW [K03408]
  A7L45_14430: chemotaxis protein CheW [K03408]
  A7L45_14465: chemotaxis protein CheW [K03408]
  A7L45_09380: chemotaxis protein CheA [K03407; EC 2.7.13.3]
  A7L45_14445: chemotaxis protein CheA [K03407; EC 2.7.13.3]
  A7L45_09370: histidine kinase [K03413]
  A7L45_10075: two-component system response regulator [K03413]
  A7L45_14435: two-component system response regulator [K03413]
  A7L45_09400: chemotaxis response regulator protein-glutamate methylesterase [K03412; EC 3.1.1.61, 3.5.1.44]
  A7L45_14455: chemotaxis response regulator protein-glutamate methylesterase [K03412; EC 3.1.1.61, 3.5.1.44]
  A7L45_05480: chemotaxis protein CheV [K03415]
  A7L45_03685: hypothetical protein [K07717; EC 2.7.13.3]
  A7L45_03680: hypothetical protein [K07719]
  A7L45_04330: hypothetical protein [K07718; EC 2.7.13.3]
  A7L45_05235: hypothetical protein [K07718; EC 2.7.13.3]
  A7L45_08710: hypothetical protein [K07718; EC 2.7.13.3]
  A7L45_16615: histidine kinase [K07718; EC 2.7.13.3]
  A7L45_17270: hypothetical protein [K07718; EC 2.7.13.3]
  A7L45_04335: hypothetical protein [K07720]
  A7L45_05240: hypothetical protein [K07720]
  A7L45_08705: hypothetical protein [K07720]
  A7L45_08715: hypothetical protein [K07720]
  A7L45_17265: hypothetical protein [K07720]
  A7L45_01175: UDP-N-acetylglucosamine 2-epimerase [K01791; EC 5.1.3.14]
  A7L45_05305: pectin methylesterase [K01051; EC 3.1.1.11]
  A7L45_18475: hypothetical protein [K01179; EC 3.2.1.4]
  A7L45_14415: flagellar biosynthesis anti-sigma factor FlgM [K02398]

This pathway is Two-component system - Clostridium estertheticum.
KEGG pathway ceu02020
Class: Environmental Information Processing > Signal transduction
